L-lactaldehyde degradation (aerobic)

Organism: Escherichia coli Nissle 1917
Source: ECOL316435-WGSCyc 22.0 (computationally predicted pathway/genome database)

Identifier: PWY0-1317
Pathway class: Lactaldehyde Degradation
Part of: superpathway of fucose and rhamnose degradation
Linked pathways: pyruvate -> pyruvate decarboxylation to acetyl CoA; L-lactaldehyde -> L-rhamnose degradation I -> fucose degradation
Evidence: computational

Reaction steps:
1. L-lactaldehyde + NAD+ + H2O => (S)-lactate + NADH + 2 H+ (EC 1.2.1.22; LACTALDDEHYDROG-RXN)
   enzyme: Aldehyde dehydrogenase B, encoded by GNBM-2181
   enzyme: Aldehyde dehydrogenase A, encoded by GNBM-4248
2. (S)-lactate + an oxidized electron acceptor => pyruvate + a reduced electron acceptor (EC 1.1.5; L-LACTDEHYDROGFMN-RXN)
   enzyme: Predicted L-lactate dehydrogenase, hypothetical protein subunit YkgG, encoded by GNBM-3508

Genes (3): GNBM-2181, GNBM-4248, GNBM-3508
